D-alanine biosynthesis in Candidatus Vecturithrix granuli

Class: Amino-acid biosynthesis. Proteins placed by automatic annotation (unreviewed entries).

Sub-pathway: D-alanine from L-alanine
Step 1 of 1: alanine racemase (EC 5.1.1.1). Genes: U27_04203 (A0A081BY33), U27_01989 (A0A0S6WB79)
  L-alanine = D-alanine [RHEA:20249]
